UDP-alpha-D-glucuronate biosynthesis in Mucilaginibacter mali

Class: Nucleotide-sugar biosynthesis. Proteins placed by automatic annotation (unreviewed entries).

Sub-pathway: UDP-alpha-D-glucuronate from UDP-alpha-D-glucose
Step 1 of 1: UDP-glucose 6-dehydrogenase (EC 1.1.1.22). Genes: HQ865_24105 (A0A7D4QIC1)
  UDP-alpha-D-glucose + 2 NAD(+) + H2O = UDP-alpha-D-glucuronate + 2 NADH + 3 H(+) [RHEA:23596]
